# vascular endothelial growth factor signaling pathway

Organism: Heterocephalus glaber
Source: Rat Genome Database Pathway Ontology annotations
Evidence codes: ISO sequence orthology

The VEGF family plays key roles in angiogenesis and lymphangiogenesis. Through their receptors, VEGFs can initiate a diverse and complex network of signaling cascades. Deregulation of VEGF-mediated pathways, mostly through upregulation of VEGF expression, has been implicated in a number of conditions, primarily cancer.

Genes annotated directly (23):
- Egln1 (egl-9 family hypoxia inducible factor 1): ISO PMID:14597660
- Egln2 (egl-9 family hypoxia inducible factor 2): ISO PMID:12876291; ISO PMID:14597660
- Egln3 (egl-9 family hypoxia inducible factor 3): ISO PMID:14597660
- Flt1 (fms related receptor tyrosine kinase 1): ISO from PID; ISO PMID:15785231; ISO PMID:16633338
- Flt4 (fms related receptor tyrosine kinase 4): ISO from PID; ISO PMID:11683876; ISO PMID:15563310; 1 more
- Fyn (FYN proto-oncogene, Src family tyrosine kinase): ISO from PID; ISO PMID:17658244
- Hif1a (hypoxia inducible factor 1 subunit alpha): ISO PMID:15563310; ISO PMID:18614764
- Kdr (kinase insert domain receptor): ISO from PID; ISO PMID:15563310; ISO PMID:15785231; 1 more
- Nck1 (NCK adaptor protein 1): ISO from PID; ISO PMID:17658244
- Nrp1 (neuropilin 1): ISO from PID; ISO PMID:15563310
- Pgf (placental growth factor): ISO PMID:16633338; ISO PMID:7706320
- Plcg1 (phospholipase C gamma 1): ISO from PID; ISO PMID:17658244
- Prkca (protein kinase C alpha): ISO from PID; ISO PMID:17658244
- Prkcb (protein kinase C beta): ISO PMID:17658244
- Prkcd (protein kinase C delta): ISO from PID; ISO PMID:15541367
- Prkcz (protein kinase C zeta): ISO PMID:17658244
- Ptk2 (protein tyrosine kinase 2): ISO PMID:17658244
- Sh2d2a (SH2 domain containing 2A): ISO from PID; ISO PMID:17658244
- Shb (SH2 domain containing adaptor protein B): ISO from PID; ISO PMID:17658244
- Vegfa (vascular endothelial growth factor A): ISO PMID:12181492; ISO PMID:15563310
- Vegfb (vascular endothelial growth factor B): ISO PMID:16633338
- Vegfc (vascular endothelial growth factor C): ISO from PID; ISO PMID:11683876; ISO PMID:15563310
- Vegfd (vascular endothelial growth factor D): ISO from PID; ISO PMID:11683876; ISO PMID:15563310

Genes annotated directly: ISO from PID (60):
Akap1, Akt1, Arf1, Braf, Calm1, Calm2, Calm3, Camkk2, Cav1, Cbl, Cdc42, Cdh5, Ctnna1, Ctnnb1, Dnm2, Fbxw11, Fes, Gab1, Grb10, Grb2, Hgs, Hsp90aa1, Hsp90ab1, Iqgap1, Itgav,
Itgb3, Map2k1, Map2k2, Map2k3, Map2k6, Mapk1, Mapk11, Mapk14, Mapk3, Mapkapk2, Myof, Nck2, Nedd4, Nos3, Nrp2, Pak2, Pdpk1, Pik3ca, Pik3r1, Prkaa1, Prkaa2, Prkab1, Prkaca, Prkag1, Ptk2b,
Ptpn11, Ptpn6, Ptprj, Pxn, Raf1, Rhoa, Rock1, Src, Vcl, Vtn

Identifier: PW:0000243
Parent terms: is a growth factor signaling pathway; part of cardiovascular system homeostasis pathway
Child terms with annotated genes: altered vascular endothelial growth factor signaling pathway (3)
